Polypeptide chain elongation in Kibdelosporangium aridum

Class: Protein biosynthesis. Proteins placed by automatic annotation (unreviewed entries).

Other members. Genes: efp (SAMN05661093_07116, A0A1W2FJH4)
